One subsystem of EMBL GEMs Lactobacillus hamsteri DSM 5661 JCM 6256, a genome-scale metabolic model of Lactobacillus hamsteri DSM 5661 JCM 6256: 75 reactions and 53 genes.
The model file names no subsystems; reactions are grouped by the subsystem or pathway that their identifiers have in BiGG, VMH, KEGG or MetaCyc, so a group may be only a fragment of its pathway.

1. 2  hydroxymethyl phenol transport inout via proton symport
   H+ [extracellular space] + 2 Hydroxymethyl phenol [extracellular space] <=> H+ [cytosol] + 2 Hydroxymethyl phenol [cytosol]

2. 2 Phosphoglycolate transport inout via proton symport
   H+ [extracellular space] + 2-Phosphoglycolate [extracellular space] <=> 2-Phosphoglycolate [cytosol] + H+ [cytosol]

3. 4-hydroxy-L-threonine transport
   4-Hydroxy-L-threonine [extracellular space] <=> 4-Hydroxy-L-threonine [periplasm]

4. L arabinitol transport via passive diffusion
   L Arabinitol [extracellular space] <=> L Arabinitol [cytosol]

5. 4 aminobenzoate extracellular to cytosol
   4-Aminobenzoate [extracellular space] <=> 4-Aminobenzoate [cytosol]

6. N acetyl D mannosamine proton symport
   N-Acetyl-D-mannosamine [extracellular space] + H+ [extracellular space] => N-Acetyl-D-mannosamine [cytosol] + H+ [cytosol]

7. Adenosine transport in via proton symport
   Adenosine [extracellular space] + H+ [extracellular space] => Adenosine [cytosol] + H+ [cytosol]

8. L-arabinose transport via proton symport
   L-Arabinose [extracellular space] + H+ [extracellular space] <=> L-Arabinose [cytosol] + H+ [cytosol]
   Genes: WP_025081317.1 or WP_051545868.1

9. Arbutin transport via PEPPyr PTS
   Phosphoenolpyruvate [cytosol] + Arbutin [extracellular space] => Arbutin 6-phosphate [cytosol] + Pyruvate [cytosol]
   Genes: WP_025080159.1 and WP_025080160.1 and WP_025080183.1

10. Calcium efflux  via ABC system, EC 3.6.3, 3.6.3.8
   ATP [cytosol] + Calcium [cytosol] + H2O [cytosol] => ADP [cytosol] + H+ [cytosol] + Phosphate [cytosol] + Calcium [extracellular space]
   Genes: WP_025079867.1

11. Cadmium transport out via ABC system, EC 3.6.3.46
   ATP [cytosol] + Cadmium [cytosol] + H2O [cytosol] => ADP [cytosol] + H+ [cytosol] + Phosphate [cytosol] + Cadmium [extracellular space]
   Genes: WP_025080954.1

12. Cadminum transport out via antiport
   Cadmium [cytosol] + H+ [extracellular space] + Potassium [extracellular space] => H+ [cytosol] + Potassium [cytosol] + Cadmium [extracellular space]
   Genes: WP_025080067.1

13. Oligo-cellulose (6) transport via ABC system
   ATP [cytosol] + H2O [cytosol] + Cellulose (n=6 repeating units) [extracellular space] => ADP [cytosol] + H+ [cytosol] + Phosphate [cytosol] + Cellulose (n=6 repeating units) [cytosol]

14. Cellobiose transport via PEP:Pyr PTS
   Phosphoenolpyruvate [cytosol] + Cellobiose [extracellular space] => Pyruvate [periplasm] + 6pgg c [cytosol]
   Genes: WP_025080004.1

15. Cobalt transport via ABC system
   ATP [cytosol] + H2O [cytosol] + Co2+ [extracellular space] => ADP [cytosol] + Co2+ [cytosol] + H+ [cytosol] + Phosphate [cytosol]
   Genes: WP_025080075.1 and WP_025080076.1 and WP_025080077.1

16. COAt
   Coenzyme A [extracellular space] <=> Coenzyme A [cytosol]

17. Copper export via ATPase, EC 3.6.3.4
   ATP [cytosol] + Cu2+ [cytosol] + H2O [cytosol] => ADP [cytosol] + H+ [cytosol] + Phosphate [cytosol] + Cu2+ [extracellular space]
   Genes: WP_025080735.1

18. L-cysteine transport via ABC system, EC 3.6.3.21
   ATP [cytosol] + H2O [cytosol] + L-Cysteine [extracellular space] => ADP [cytosol] + L-Cysteine [cytosol] + H+ [cytosol] + Phosphate [cytosol]

19. L cystine transport via ABC system
   ATP [cytosol] + H2O [cytosol] + L-Cystathionine [extracellular space] => ADP [cytosol] + L-Cystathionine [cytosol] + H+ [cytosol] + Phosphate [cytosol]

20. D-alanine transport via proton symport
   D-Alanine [extracellular space] + H+ [extracellular space] <=> D-Alanine [cytosol] + H+ [cytosol]
   Genes: WP_025080968.1 or WP_025081178.1

21. Dodecanoate transport via proton symport
   Dodecanoate (n-C12:0) [periplasm] + H+ [periplasm] => Dodecanoate (n-C12:0) [cytosol] + H+ [cytosol]

22. Dextrin transport in via proton symport
   H+ [extracellular space] + Dextrin [extracellular space] => H+ [cytosol] + Dextrin [cytosol]

23. D-serine transport via proton symport
   H+ [extracellular space] + D-Serine [extracellular space] <=> H+ [cytosol] + D-Serine [cytosol]
   Genes: WP_025080968.1 or WP_025081178.1

24. Ethanesulfonate transport via ABC system
   ATP [cytosol] + H2O [cytosol] + Ethanesulfonate [extracellular space] => ADP [cytosol] + H+ [cytosol] + Phosphate [cytosol] + Ethanesulfonate [cytosol]

25. Iron (II) transport via ABC system
   ATP [cytosol] + H2O [cytosol] + Fe2+ [extracellular space] => ADP [cytosol] + Fe2+ [cytosol] + H+ [cytosol] + Phosphate [cytosol]
   Genes: WP_025081008.1 or WP_025081248.1

26. Iron  III  dicitrate transport via ABC system
   ATP [cytosol] + H2O [cytosol] + 2 Citrate [extracellular space] + Fe3+ [extracellular space] => ADP [cytosol] + 2 Citrate [cytosol] + Fe3+ [cytosol] + H+ [cytosol] + Phosphate [cytosol]

27. Folate transport via proton simport
   H+ [extracellular space] + Folate [extracellular space] <=> H+ [cytosol] + Folate [cytosol]

28. D-fructose transport via PEP:Pyr PTS
   Phosphoenolpyruvate [cytosol] + D-Fructose [extracellular space] => D-Fructose 1-phosphate [cytosol] + Pyruvate [cytosol]
   Genes: WP_025081069.1 or (WP_025080159.1 and WP_025080160.1 and WP_025081069.1)

29. Galactitol transport via PEP:Pyr PTS
   Phosphoenolpyruvate [cytosol] + Galactitol [extracellular space] => Galactitol 1-phosphate [cytosol] + Pyruvate [cytosol]

30. D-glucosamine transport via PEP:Pyr PTS
   Phosphoenolpyruvate [cytosol] + D-Glucosamine [extracellular space] => D-Glucosamine 6-phosphate [cytosol] + Pyruvate [cytosol]
   Genes: WP_025080159.1 and WP_025080160.1 and WP_025081166.1

31. D gluconate transport via proton symport
   H+ [extracellular space] + D Gluconate [extracellular space] => H+ [cytosol] + D Gluconate [cytosol]

32. D-gluconate transport via proton symport, reversible
   D-Gluconate [extracellular space] + H+ [extracellular space] <=> D-Gluconate [cytosol] + H+ [cytosol]

33. D-glucose transport via PEP:Pyr PTS
   Phosphoenolpyruvate [cytosol] + D-Glucose [extracellular space] => D-Glucose 6-phosphate [cytosol] + Pyruvate [cytosol]
   Genes: WP_025080159.1 and WP_025080160.1 and WP_025081166.1

34. L-glutamine transport via ABC system, EC 3.6.3.21
   ATP [cytosol] + H2O [cytosol] + L-Glutamine [extracellular space] => ADP [cytosol] + L-Glutamine [cytosol] + H+ [cytosol] + Phosphate [cytosol]
   Genes: (WP_025079896.1 and WP_025079897.1 and WP_025079898.1 and WP_025079899.1) or (WP_025080340.1 and WP_025080341.1 and WP_025080342.1 and WP_025080343.1)

35. L-glutamate transport via ABC system, EC 3.6.3.21
   ATP [cytosol] + H2O [cytosol] + L-Glutamate [extracellular space] => ADP [cytosol] + L-Glutamate [cytosol] + H+ [cytosol] + Phosphate [cytosol]
   Genes: WP_025080649.1 and WP_025080650.1

36. Glycine betaine transport via ABC system
   ATP [cytosol] + H2O [cytosol] + Glycine betaine [extracellular space] => ADP [cytosol] + Glycine betaine [cytosol] + H+ [cytosol] + Phosphate [cytosol]
   Genes: WP_025080564.1 and WP_051545872.1

37. Glycine betaine transport via proton symport, reversible
   Glycine betaine [extracellular space] + H+ [extracellular space] <=> Glycine betaine [cytosol] + H+ [cytosol]

38. Glycerol transport via uniport (facilitated diffusion)
   Glycerol [extracellular space] => Glycerol [cytosol]
   Genes: WP_025080257.1

39. Hexadecanoate transport via proton symport
   H+ [periplasm] + Hexadecanoate (n-C16:0) [periplasm] => H+ [cytosol] + Hexadecanoate (n-C16:0) [cytosol]
   Genes: WP_025080921.1

40. L-histidine transport via ABC system, EC 3.6.3.21
   ATP [cytosol] + H2O [cytosol] + L-Histidine [extracellular space] => ADP [cytosol] + H+ [cytosol] + L-Histidine [cytosol] + Phosphate [cytosol]

41. Ydroxyphenylacetate transport in via proton symporter
   H+ [extracellular space] + 4-Hydroxyphenylacetate [extracellular space] <=> H+ [cytosol] + 4-Hydroxyphenylacetate [cytosol]

42. Hydroquinone transport inout via proton symport
   H+ [extracellular space] + Hydroquinone [extracellular space] <=> H+ [cytosol] + Hydroquinone [cytosol]

43. L isoleucine reversible transport via proton symport
   H+ [extracellular space] + L-Isoleucine [extracellular space] <=> H+ [cytosol] + L-Isoleucine [cytosol]
   Genes: WP_025080758.1 or WP_025081318.1

44. Inosine transport in via proton symport
   H+ [extracellular space] + Inosine [extracellular space] => H+ [cytosol] + Inosine [cytosol]

45. L leucine reversible transport via proton symport
   H+ [extracellular space] + L-Leucine [extracellular space] <=> H+ [cytosol] + L-Leucine [cytosol]
   Genes: WP_025080758.1 or WP_025081318.1

46. Maltose transport via ABC system, EC 3.6.3.19
   ATP [cytosol] + H2O [cytosol] + Maltose [extracellular space] => ADP [cytosol] + H+ [cytosol] + Maltose [cytosol] + Phosphate [cytosol]

47. MALTHPabc
   ATP [cytosol] + H2O [cytosol] + Maltoheptaose [extracellular space] => ADP [cytosol] + H+ [cytosol] + Maltoheptaose [cytosol] + Phosphate [cytosol]

48. L-methionine transport via ABC system
   ATP [cytosol] + H2O [cytosol] + L-Methionine [extracellular space] => ADP [cytosol] + H+ [cytosol] + L-Methionine [cytosol] + Phosphate [cytosol]
   Genes: WP_025081174.1 and WP_025081175.1 and WP_025081176.1

49. Magnesium transport via ABC system, EC 3.6.3.2
   ATP [cytosol] + H2O [cytosol] + Magnesium [extracellular space] => ADP [cytosol] + H+ [cytosol] + Magnesium [cytosol] + Phosphate [cytosol]
   Genes: WP_025080195.1

50. Manganese transport via ABC system, EC 3.6.3.35
   ATP [cytosol] + H2O [cytosol] + Mn2+ [extracellular space] => ADP [cytosol] + H+ [cytosol] + Mn2+ [cytosol] + Phosphate [cytosol]
   Genes: WP_025081072.1 and WP_025081084.1

51. Sodium proton antiporter (H:NA is 2)
   Sodium [cytosol] + 2 H+ [extracellular space] => 2 H+ [cytosol] + Sodium [extracellular space]
   Genes: WP_025080669.1

52. Octadecanoate transport via proton symport
   H+ [periplasm] + Octadecanoate (n-C18:0) [periplasm] => H+ [cytosol] + Octadecanoate (n-C18:0) [cytosol]

53. Octadecenoate transport via proton symport
   H+ [periplasm] + Octadecenoate (n-C18:1) [periplasm] => H+ [cytosol] + Octadecenoate (n-C18:1) [cytosol]

54. L phenylalanine reversible transport via proton symport
   H+ [extracellular space] + L-Phenylalanine [extracellular space] <=> H+ [cytosol] + L-Phenylalanine [cytosol]

55. Phosphate transport via ABC system, EC 3.6.3.27
   ATP [cytosol] + H2O [cytosol] + Phosphate [extracellular space] => ADP [cytosol] + H+ [cytosol] + 2 Phosphate [cytosol]
   Genes: WP_025080046.1

56. L-proline transport via ABC system
   ATP [cytosol] + H2O [cytosol] + L-Proline [extracellular space] => ADP [cytosol] + H+ [cytosol] + Phosphate [cytosol] + L-Proline [cytosol]
   Genes: (WP_025080564.1 and WP_051545872.1) or (WP_025080883.1 and WP_051545872.1)

57. Raffinose transport in via proton symport
   H+ [extracellular space] + Raffinose [extracellular space] => H+ [cytosol] + Raffinose [cytosol]

58. D-ribose transport via ABC system, EC 3.6.3.17
   ATP [cytosol] + H2O [cytosol] + D-Ribose [extracellular space] => ADP [cytosol] + H+ [cytosol] + Phosphate [cytosol] + D-Ribose [cytosol]
   Genes: WP_025080782.1 and WP_025080783.1

59. Riboflavin transport in via proton symport
   H+ [extracellular space] + Riboflavin [extracellular space] => H+ [cytosol] + Riboflavin [cytosol]
   Genes: WP_025080680.1

60. Salicin transport via PEP:Pyr PTS
   Phosphoenolpyruvate [cytosol] + Salicin [extracellular space] => Pyruvate [cytosol] + Salicin 6-phosphate [cytosol]
   Genes: WP_025080159.1 and WP_025080160.1 and WP_025080183.1

61. L serine reversible transport via proton symport
   H+ [extracellular space] + L-Serine [extracellular space] <=> H+ [cytosol] + L-Serine [cytosol]
   Genes: WP_025080968.1 or WP_025081178.1

62. Sulfur diffusion
   Sulfur [extracellular space] <=> Sulfur [cytosol]
   Genes: none (spontaneous)

63. Sucrose transport via PEP:Pyr PTS
   Phosphoenolpyruvate [cytosol] + Sucrose [extracellular space] => Pyruvate [cytosol] + Sucrose 6-phosphate [cytosol]
   Genes: WP_025080020.1 or (WP_025080159.1 and WP_025080160.1 and WP_025080252.1)

64. Thymine transport inout via proton symport
   H+ [extracellular space] + Thymine [extracellular space] <=> H+ [cytosol] + Thymine [cytosol]

65. Trehalose transport via PEP:Pyr PTS, EC 2.7.1.69
   Phosphoenolpyruvate [cytosol] + Trehalose [extracellular space] => Pyruvate [cytosol] + Alpha,alpha'-Trehalose 6-phosphate [cytosol]

66. L tryptophan reversible transport via proton symport
   H+ [extracellular space] + L-Tryptophan [extracellular space] <=> H+ [cytosol] + L-Tryptophan [cytosol]

67. Thiosulfate transport via ABC system, EC 3.6.3.25
   ATP [cytosol] + H2O [cytosol] + Thiosulfate [extracellular space] => ADP [cytosol] + H+ [cytosol] + Phosphate [cytosol] + Thiosulfate [cytosol]

68. Tetradecanoate transport via proton symport
   H+ [periplasm] + Tetradecanoate (n-C14:0) [periplasm] => H+ [cytosol] + Tetradecanoate (n-C14:0) [cytosol]

69. L tyrosine reversible transport via proton symport
   H+ [extracellular space] + L-Tyrosine [extracellular space] <=> H+ [cytosol] + L-Tyrosine [cytosol]

70. Uracil transport in via proton symport
   H+ [extracellular space] + Uracil [extracellular space] => H+ [cytosol] + Uracil [cytosol]
   Genes: WP_025079884.1

71. Urate permease
   H+ [extracellular space] + Urate [extracellular space] <=> H+ [cytosol] + Urate [cytosol]
   Genes: WP_025080355.1

72. L valine reversible transport via proton symport
   H+ [extracellular space] + L-Valine [extracellular space] <=> H+ [cytosol] + L-Valine [cytosol]
   Genes: WP_025080758.1 or WP_025081318.1

73. Xanthine transport in via proton symport
   H+ [extracellular space] + Xanthine [extracellular space] => H+ [cytosol] + Xanthine [cytosol]
   Genes: WP_025080355.1

74. Zinc transport out via antiport
   Zinc [cytosol] + H+ [extracellular space] + Potassium [extracellular space] => H+ [cytosol] + Potassium [cytosol] + Zinc [extracellular space]
   Genes: WP_025080067.1

75. Zinc transport via ABC system, EC 3.6.3.5
   ATP [cytosol] + H2O [cytosol] + Zinc [extracellular space] => ADP [cytosol] + H+ [cytosol] + Phosphate [cytosol] + Zinc [cytosol]
   Genes: (WP_025081072.1 and WP_025081084.1) or (WP_025081071.1 and WP_025081072.1 and WP_035438458.1)

Subsystem: Transport